One subsystem of EMBL GEMs Pseudooceanicola batsensis HTCC2597, a genome-scale metabolic model of Pseudooceanicola batsensis HTCC2597: 3 reactions and 3 genes.
The model file names no subsystems; reactions are grouped by the subsystem or pathway that their identifiers have in BiGG, VMH, KEGG or MetaCyc, so a group may be only a fragment of its pathway.

1. HSDx, EC 1.1.1.3
   L-Homoserine + NAD+ <=> L-Aspartate 4-semialdehyde + H+ + NADH  (cytosol)
   Genes: WP_009804440.1

2. L-allo-Threonine Aldolase, EC 4.1.2.5
   L-Allo-threonine => Acetaldehyde + Glycine  (cytosol)
   Genes: WP_009805505.1 or WP_009805735.1

3. Threonine aldolase, EC 4.1.2.5
   L-Threonine => Acetaldehyde + Glycine  (cytosol)
   Genes: WP_009805505.1 or WP_009805735.1

Subsystem: Glycine, serine, alanine, and threonine metabolism